Pyruvate metabolism in Geobacillus sp. (strain Y4.1MC1)
Subsystem of Path2Models BMID000000140751, a genome-scale metabolic model of Geobacillus sp. (strain Y4.1MC1). It holds 44 reactions and 104 genes.
The model assigns no subsystems; reactions are grouped by the KEGG pathway of their KEGG reaction, so a group may be only a fragment of its pathway. Arrows are two-way because the pipeline did not curate directions.

reaction | equation | compartment | EC | gene rule | PMID
MNXR341_i: Acetyl-CoA:acetyl-CoA C-acetyltransferase | CoA + acetoacetyl-CoA(4-) ⇌ 2 acetyl-CoA(4-) | intracellular | 2.3.1.16, 2.3.1.9 | GY4MC1_2258 or GY4MC1_3739 | -
MNXR15075_i: acetyl-CoA:enzyme N6-(dihydrolipoyl)lysine S-acetyltransferase | dihydrolipoylprotein + acetyl-CoA(4-) ⇌ CoA + [Dihydrolipoyllysine-residue acetyltransferase] S-acetyldihydrolipoyllysine | intracellular | 2.3.1.12 | GY4MC1_0222 or GY4MC1_1505 or GY4MC1_2278 or GY4MC1_2429 or GY4MC1_2839 or GY4MC1_0223 or GY4MC1_0224 or GY4MC1_1198 or GY4MC1_1503 or GY4MC1_1504 or GY4MC1_1506 or GY4MC1_2279 or GY4MC1_2280 or GY4MC1_2430 or GY4MC1_2431 or GY4MC1_2838 or GY4MC1_2840 or GY4MC1_2841 | -
MNXR59470_i: R03270 | H(+) + [Dihydrolipoyllysine-residue acetyltransferase] S-acetyldihydrolipoyllysine + Thiamine diphosphate ⇌ 2-Hydroxyethyl-ThPP + Enzyme N6-(lipoyl)lysine | intracellular | 1.2.4.1 | GY4MC1_0223 or GY4MC1_0224 or GY4MC1_1503 or GY4MC1_1504 or GY4MC1_2279 or GY4MC1_2280 or GY4MC1_2430 or GY4MC1_2431 or GY4MC1_2840 or GY4MC1_2841 or GY4MC1_0222 or GY4MC1_1198 or GY4MC1_1505 or GY4MC1_1506 or GY4MC1_2278 or GY4MC1_2429 or GY4MC1_2838 or GY4MC1_2839 | -
MNXR59103_i: pyruvate:thiamin diphosphate acetaldehydetransferase (decarboxylating) | H(+) + H(+) + pyruvate + Thiamine diphosphate ⇌ CO(2) + 2-Hydroxyethyl-ThPP | intracellular | 1.2.4.1, 2.2.1.6, 4.1.1.1 | GY4MC1_0223 or GY4MC1_0224 or GY4MC1_1503 or GY4MC1_1504 or GY4MC1_2279 or GY4MC1_2280 or GY4MC1_2430 or GY4MC1_2431 or GY4MC1_2840 or GY4MC1_2841 or GY4MC1_0909 or GY4MC1_0910 or GY4MC1_3404 or GY4MC1_0222 or GY4MC1_1198 or GY4MC1_1505 or GY4MC1_1506 or GY4MC1_2278 or GY4MC1_2429 or GY4MC1_2838 or GY4MC1_2839 or MetaCyc_GHT2_264_MONOMER or MetaCyc_GHT2_1574_MONOMER or MetaCyc_GHT2_2357_MONOMER or MetaCyc_GHT2_2508_MONOMER or MetaCyc_GHT2_2918_MONOMER | -
MNXR4383_i: ATP:oxaloacetate carboxy-lyase (transphosphorylating;phosphoenolpyruvate-forming) | CO(2) + ADP + phosphoenolpyruvate ⇌ ATP + oxaloacetate | intracellular | 4.1.1.49 | GY4MC1_0743 or MetaCyc_GHT2_803_MONOMER | -
MNXR3464_i: (S)-malate:NAD+ oxidoreductase | H(+) + NADH(2-) + oxaloacetate ⇌ NAD(+) + (S)-malate | intracellular | 1.1.1.299, 1.1.1.37, 1.1.1.38 | GY4MC1_0835 or MetaCyc_GHT2_3518_MONOMER | -
MNXR2338_i: (S)-malate hydro-lyase (fumarate-forming) | H2O + fumarate(2-) ⇌ (S)-malate | intracellular | 4.2.1.2 | GY4MC1_3354 or MetaCyc_GHT2_3454_MONOMER | -
MNXR3470_i: (S)-malate:NAD+ oxidoreductase (decarboxylating) | NAD(+) + (S)-malate ⇌ NADH(2-) + CO(2) + pyruvate | intracellular | 1.1.1.38, 1.1.1.39, 1.1.1.40, 4.1.1.3 | GY4MC1_1629 or GY4MC1_2386 or MetaCyc_GHT2_2463_MONOMER | -
MNXR56605_i: pyruvate:ferredoxin 2-oxidoreductase (CoA-acetylating) | H(+) + CO(2) + reduced ferredoxin + acetyl-CoA(4-) ⇌ CoA + oxidized ferredoxin + pyruvate | intracellular | 1.2.7.-, 1.2.7.1 | GY4MC1_0222 or GY4MC1_0223 or GY4MC1_0224 or GY4MC1_1198 or GY4MC1_1503 or GY4MC1_1504 or GY4MC1_1505 or GY4MC1_1506 or GY4MC1_2278 or GY4MC1_2279 or GY4MC1_2280 or GY4MC1_2429 or GY4MC1_2430 or GY4MC1_2431 or GY4MC1_2838 or GY4MC1_2839 or GY4MC1_2840 or GY4MC1_2841 or GY4MC1_3791 or MetaCyc_GHT2_2676_MONOMER | -
MNXR3215_i: (S)-Lactate:NAD+ oxidoreductase | H(+) + NADH(2-) + pyruvate ⇌ (S)-lactate + NAD(+) | intracellular | 1.1.1.27 | GY4MC1_3298 or MetaCyc_GHT2_3398_MONOMER or MetaCyc_GHT2_895_MONOMER | -
MNXR3190_i: (S)-Lactate:ferricytochrome-c 2-oxidoreductase | 2 H(+) + pyruvate + 2 ferrocytochrome c ⇌ (S)-lactate + 2 ferricytochrome c | intracellular | 1.1.2.3 | GY4MC1_3298 | -
MNXR1397_i: (R)-Lactate:ferricytochrome-c 2-oxidoreductase | 2 H(+) + pyruvate + 2 ferrocytochrome c ⇌ 2 ferricytochrome c + (R)-lactate | intracellular | 1.1.2.4 | GY4MC1_0225 | -
MNXR3212_i: (R)-Lactate:NAD+ oxidoreductase | H(+) + NADH(2-) + pyruvate ⇌ (R)-lactate + NAD(+) | intracellular | 1.1.1.28 | MetaCyc_GHT2_1367_MONOMER | -
MNXR657_i: Acetaldehyde:NAD+ oxidoreductase | H2O + acetaldehyde + NAD(+) ⇌ 2 H(+) + NADH(2-) + acetate | intracellular | 1.17.1.4, 1.2.1.18, 1.2.1.19, 1.2.1.21, 1.2.1.22, 1.2.1.24, 1.2.1.28, 1.2.1.3, 1.2.1.31, 1.2.1.32, 1.2.1.36, 1.2.1.39, 1.2.1.41, 1.2.1.46, 1.2.1.47, 1.2.1.48, 1.2.1.5, 1.2.1.69, 1.2.1.8, 1.5.1.12 | GY4MC1_0254 or GY4MC1_0573 or GY4MC1_2949 or GY4MC1_3403 or MetaCyc_GHT2_295_MONOMER or MetaCyc_GHT2_615_MONOMER or MetaCyc_GHT2_1552_MONOMER or MetaCyc_GHT2_1562_MONOMER or MetaCyc_GHT2_1950_MONOMER or MetaCyc_GHT2_2241_MONOMER or MetaCyc_GHT2_2282_MONOMER or MetaCyc_GHT2_2286_MONOMER or MetaCyc_GHT2_3026_MONOMER or MetaCyc_GHT2_3288_MONOMER or MetaCyc_GHT2_3503_MONOMER or MetaCyc_GHT2_3505_MONOMER | -
MNXR390_i: ATP:acetate phosphotransferase | acetyl phosphate(2-) + ADP ⇌ acetate + ATP | intracellular | 2.7.2.1, 2.7.2.15 | GY4MC1_0806 or MetaCyc_GHT2_866_MONOMER | -
MNXR56306_i: ATP:acetate adenylyltransferase | H(+) + acetate + ATP ⇌ diphosphate(3-) + acetyl AMP | intracellular | 6.2.1.1 | GY4MC1_0787 or GY4MC1_0798 or GY4MC1_0810 or GY4MC1_2262 | -
MNXR56276_i: acetyl adenylate:CoA acetyltransferase | H(+) + AMP + acetyl-CoA(4-) ⇌ CoA + acetyl AMP | intracellular | 6.2.1.1 | GY4MC1_0787 or GY4MC1_0798 or GY4MC1_0810 or GY4MC1_2262 | -
MNXR8294_i: diphosphate:acetate phosphotransferase | acetyl phosphate(2-) + phosphate ⇌ diphosphate(3-) + acetate | intracellular | 2.7.2.12 | GY4MC1_0806 | -
MNXR658_i: Acetaldehyde:NADP+ oxidoreductase | H2O + NADP(+) + acetaldehyde ⇌ 2 H(+) + acetate + NADPH | intracellular | 1.2.1.3, 1.2.1.4, 1.2.1.5 | GY4MC1_0254 or GY4MC1_0573 or GY4MC1_2949 or GY4MC1_3403 or MetaCyc_GHT2_3288_MONOMER | -
MNXR461_i: Acetyl phosphate phosphohydrolase | H2O + acetyl phosphate(2-) ⇌ H(+) + acetate + phosphate | intracellular | 3.6.1.7 | GY4MC1_3372 | -
MNXR9724_i: Acetate:CoA ligase (ADP-forming) | CoA + acetate + ATP ⇌ acetyl-CoA(4-) + ADP + phosphate | intracellular | 6.2.1.13 | GY4MC1_0787 or GY4MC1_0798 or GY4MC1_0810 or GY4MC1_2262 | -
MNXR3135_i: acetyl-CoA:3-methyl-2-oxobutanoate C-acetyltransferase (thioester-hydrolysing, carboxymethyl-forming) | H2O + acetyl-CoA(4-) + 3-methyl-2-oxobutanoate ⇌ H(+) + CoA + (2S)-2-isopropylmalate(2-) | intracellular | 2.3.3.13, 4.1.3.12 | GY4MC1_0912 or MetaCyc_GHT2_973_MONOMER | -
MNXR353_i: acetaldehyde:NAD+ oxidoreductase (CoA-acetylating) | H(+) + NADH(2-) + acetyl-CoA(4-) ⇌ CoA + acetaldehyde + NAD(+) | intracellular | 1.2.1.10 | GY4MC1_1595 or GY4MC1_1883 or GY4MC1_3793 or MetaCyc_GHT2_295_MONOMER or MetaCyc_GHT2_615_MONOMER or MetaCyc_GHT2_1552_MONOMER or MetaCyc_GHT2_1562_MONOMER or MetaCyc_GHT2_1950_MONOMER or MetaCyc_GHT2_2241_MONOMER or MetaCyc_GHT2_2282_MONOMER or MetaCyc_GHT2_2286_MONOMER or MetaCyc_GHT2_3026_MONOMER or MetaCyc_GHT2_3288_MONOMER or MetaCyc_GHT2_3503_MONOMER or MetaCyc_GHT2_3505_MONOMER or MetaCyc_GHT2_1666_MONOMER or MetaCyc_GHT2_1960_MONOMER | -
MNXR60456_i: enzyme N6-(dihydrolipoyl)lysine:NAD+ oxidoreductase | H(+) + NADH(2-) + Enzyme N6-(lipoyl)lysine ⇌ dihydrolipoylprotein + NAD(+) | intracellular | 1.8.1.4 | GY4MC1_1198 or GY4MC1_1506 or GY4MC1_2838 or GY4MC1_2599 or GY4MC1_2600 or GY4MC1_2873 or GY4MC1_2874 or GY4MC1_1199 or GY4MC1_1200 or GY4MC1_1201 or GY4MC1_0222 or GY4MC1_0223 or GY4MC1_0224 or GY4MC1_1503 or GY4MC1_1504 or GY4MC1_1505 or GY4MC1_2278 or GY4MC1_2279 or GY4MC1_2280 or GY4MC1_2429 or GY4MC1_2430 or GY4MC1_2431 or GY4MC1_2839 or GY4MC1_2840 or GY4MC1_2841 | -
MNXR3204_i: (S)-lactaldehyde:NAD+ oxidoreductase | H2O + (S)-lactaldehyde + NAD(+) ⇌ 2 H(+) + NADH(2-) + (S)-lactate | intracellular | 1.2.1.-, 1.2.1.21, 1.2.1.22 | - | -
MNXR6946_i: (S)-Lactate:oxaloacetate oxidoreductase | pyruvate + (S)-malate ⇌ (S)-lactate + oxaloacetate | intracellular | 1.1.99.7 | GY4MC1_3298 | -
MNXR4112_i: Pyruvate:carbon-dioxide ligase (ADP-forming) | pyruvate + ATP + bicarbonate ⇌ H(+) + oxaloacetate + ADP + phosphate | intracellular | 6.4.1.1 | GY4MC1_2817 or MetaCyc_GHT2_2894_MONOMER | -
MNXR59231_i: (S)-Malate:(acceptor) oxidoreductase | H(+) + FAD + (S)-malate ⇌ H(+) + FADH2 + oxaloacetate | intracellular | 1.1.5.4, 1.1.99.16 | GY4MC1_3418 | -
MNXR4381_i: phosphate:oxaloacetate carboxy-lyase (adding phosphate;phosphoenolpyruvate-forming) | H(+) + oxaloacetate + phosphate ⇌ CO(2) + H2O + phosphoenolpyruvate | intracellular | 4.1.1.31 | GY4MC1_0743 | -
MNXR55831_i: GTP:oxaloacetate carboxy-lyase (adding GTP;phosphoenolpyruvate-forming) | H(+) + oxaloacetate + GTP ⇌ CO(2) + GDP(2-) + phosphoenolpyruvate | intracellular | 4.1.1.32 | GY4MC1_0743 | -
MNXR57656_i: ITP:oxaloacetate carboxy-lyase (adding ITP; phosphoenolpyruvate-forming) | H(+) + CO(2) + phosphoenolpyruvate + IDP ⇌ ITP(3-) + oxaloacetate | intracellular | 4.1.1.32, 4.1.1.49 | GY4MC1_0743 | -
MNXR3932_i: oxaloacetate carboxy-lyase (pyruvate-forming) | H(+) + oxaloacetate ⇌ CO(2) + pyruvate | intracellular | 1.1.1.38, 1.1.1.40, 4.1.1.-, 4.1.1.3 | GY4MC1_2817 | -
MNXR3471_i: (S)-Malate:NADP+ oxidoreductase(oxaloacetate-decarboxylating) | CO(2) + pyruvate + NADPH ⇌ NADP(+) + (S)-malate | intracellular | 1.1.1.38, 1.1.1.39, 1.1.1.40, 4.1.1.3 | MetaCyc_GHT2_2463_MONOMER | -
MNXR3388_i: acetyl-CoA:glyoxylate C-acetyltransferase (thioester-hydrolysing, carboxymethyl-forming) | H2O + acetyl-CoA(4-) + glyoxylate ⇌ H(+) + CoA + (S)-malate | intracellular | 2.3.3.9, 4.1.3.2 | GY4MC1_1628 or MetaCyc_GHT2_1699_MONOMER | -
MNXR3468_i: (S)-malate:NADP+ oxidoreductase | H(+) + oxaloacetate + NADPH ⇌ NADP(+) + (S)-malate | intracellular | 1.1.1.299, 1.1.1.82 | GY4MC1_0835 | -
MNXR4545_i: ATP:pyruvate 2-O-phosphotransferase | pyruvate + ATP ⇌ H(+) + ADP + phosphoenolpyruvate | intracellular | 2.7.1.40 | GY4MC1_0829 or GY4MC1_1351 or MetaCyc_GHT2_889_MONOMER | -
MNXR15015_i: NTP:pyruvate O2-phosphotransferase | pyruvate + ribonucleoside triphosphate ⇌ ribonucleoside diphosphate + phosphoenolpyruvate | intracellular | 2.7.1.40 | GY4MC1_0829 | -
MNXR4414_i: ATP:pyruvate,water phosphotransferase | H2O + pyruvate + ATP ⇌ 2 H(+) + AMP + phosphoenolpyruvate + phosphate | intracellular | 2.7.9.2 | GY4MC1_0829 | -
MNXR4175_i: Acetyl-CoA:formate C-acetyltransferase | CoA + pyruvate ⇌ acetyl-CoA(4-) + formate | intracellular | 1.97.1.4, 2.3.1.54 | GY4MC1_3791 or GY4MC1_0222 or GY4MC1_0223 or GY4MC1_0224 or GY4MC1_1198 or GY4MC1_1503 or GY4MC1_1504 or GY4MC1_1505 or GY4MC1_1506 or GY4MC1_2278 or GY4MC1_2279 or GY4MC1_2280 or GY4MC1_2429 or GY4MC1_2430 or GY4MC1_2431 or GY4MC1_2838 or GY4MC1_2839 or GY4MC1_2840 or GY4MC1_2841 or MetaCyc_GHT2_3909_MONOMER | -
MNXR4502_i: acetyl-CoA:phosphate acetyltransferase | CoA + acetyl phosphate(2-) ⇌ acetyl-CoA(4-) + phosphate | intracellular | 2.3.1.8 | GY4MC1_1868 or GY4MC1_3757 or MetaCyc_GHT2_3875_MONOMER | -
MNXR358_i: Acetyl-CoA:carbon-dioxide ligase (ADP-forming) | H(+) + malonyl-CoA(5-) + ADP + phosphate ⇌ acetyl-CoA(4-) + ATP + bicarbonate | intracellular | 6.4.1.2 | GY4MC1_0826 or GY4MC1_0827 or GY4MC1_1169 or GY4MC1_1170 or GY4MC1_1700 or GY4MC1_1701 | -
MNXR429_i: Acetyl-CoA hydrolase | H2O + acetyl-CoA(4-) ⇌ H(+) + CoA + acetate | intracellular | 3.1.2.1 | MetaCyc_GHT2_3441_MONOMER | -
MNXR3231_i: (R)-S-Lactoylglutathione methylglyoxal-lyase (isomerizing) | methylglyoxal + glutathione ⇌ (R)-S-lactoylglutathionate(1-) | intracellular | 4.4.1.5 | GY4MC1_2495 | -
MNXR35686_i: Succinate:ubiquinone oxidoreductase | succinate(2-) + Ubiquinone ⇌ Ubiquinol + fumarate(2-) | intracellular | 1.3.5.1 | GY4MC1_0898 or GY4MC1_0899 or GY4MC1_0900 | -

Genes: GY4MC1_0254, GY4MC1_0573, GY4MC1_2949, GY4MC1_3403, MetaCyc_GHT2_295_MONOMER, MetaCyc_GHT2_615_MONOMER, MetaCyc_GHT2_1552_MONOMER, MetaCyc_GHT2_1562_MONOMER, MetaCyc_GHT2_1950_MONOMER, MetaCyc_GHT2_2241_MONOMER, MetaCyc_GHT2_2282_MONOMER, MetaCyc_GHT2_2286_MONOMER, MetaCyc_GHT2_3026_MONOMER, MetaCyc_GHT2_3288_MONOMER, MetaCyc_GHT2_3503_MONOMER, MetaCyc_GHT2_3505_MONOMER, GY4MC1_0223, GY4MC1_0224, GY4MC1_1503, GY4MC1_1504, GY4MC1_2279, GY4MC1_2280, GY4MC1_2430, GY4MC1_2431, GY4MC1_2840, GY4MC1_2841, GY4MC1_0909, GY4MC1_0910, GY4MC1_3404, GY4MC1_0222, GY4MC1_1198, GY4MC1_1505, GY4MC1_1506, GY4MC1_2278, GY4MC1_2429, GY4MC1_2838, GY4MC1_2839, MetaCyc_GHT2_264_MONOMER, MetaCyc_GHT2_1574_MONOMER, MetaCyc_GHT2_2357_MONOMER, MetaCyc_GHT2_2508_MONOMER, MetaCyc_GHT2_2918_MONOMER, GY4MC1_3298, MetaCyc_GHT2_3398_MONOMER, MetaCyc_GHT2_895_MONOMER, GY4MC1_0829, GY4MC1_1351, MetaCyc_GHT2_889_MONOMER, GY4MC1_2599, GY4MC1_2600, GY4MC1_2873, GY4MC1_2874, GY4MC1_1199, GY4MC1_1200, GY4MC1_1201, GY4MC1_0743, MetaCyc_GHT2_803_MONOMER, GY4MC1_3354, MetaCyc_GHT2_3454_MONOMER, GY4MC1_0835, MetaCyc_GHT2_3518_MONOMER, GY4MC1_2817, MetaCyc_GHT2_2894_MONOMER, GY4MC1_2258, GY4MC1_3739, GY4MC1_0912, MetaCyc_GHT2_973_MONOMER, GY4MC1_1595, GY4MC1_1883, GY4MC1_3793, MetaCyc_GHT2_1666_MONOMER, MetaCyc_GHT2_1960_MONOMER, GY4MC1_1868, GY4MC1_3757, MetaCyc_GHT2_3875_MONOMER, GY4MC1_0806, MetaCyc_GHT2_866_MONOMER, GY4MC1_2495, GY4MC1_0225, GY4MC1_1629, GY4MC1_2386, MetaCyc_GHT2_2463_MONOMER, GY4MC1_3791, MetaCyc_GHT2_3909_MONOMER, GY4MC1_3418, GY4MC1_1628, MetaCyc_GHT2_1699_MONOMER, GY4MC1_0787, GY4MC1_0798, GY4MC1_0810, GY4MC1_2262, GY4MC1_0826, GY4MC1_0827, GY4MC1_1169, GY4MC1_1170, GY4MC1_1700, GY4MC1_1701, GY4MC1_3372, MetaCyc_GHT2_2676_MONOMER, GY4MC1_0898, GY4MC1_0899, GY4MC1_0900, MetaCyc_GHT2_1367_MONOMER, MetaCyc_GHT2_3441_MONOMER